Organism: Gossypium hirsutum
Source: MapMan bin assignment (PLAZA 5.0)

Phosphorylation (15):
Gohir.A01G106500, Gohir.A01G159900, Gohir.A01G159950, Gohir.A05G179800, Gohir.A05G216400, Gohir.A09G209000, Gohir.A10G133100, Gohir.A12G144400, Gohir.D01G093000, Gohir.D01G150200, Gohir.D05G182900, Gohir.D05G221000, Gohir.D09G202400, Gohir.D10G133800, Gohir.D12G149000

Dephosphorylation (5):
Gohir.A05G393800, Gohir.A07G220900, Gohir.D04G021000, Gohir.D05G280900, Gohir.D07G227600

Hydrolysis and phosphorolysis (46):
Gohir.A05G202200, Gohir.D11G092900, Gohir.D05G205300, Gohir.D11G028000, Gohir.D09G059200, Gohir.A08G025000, Gohir.A05G223500, Gohir.A11G303766, Gohir.A11G029500, Gohir.A09G060000, Gohir.D05G226200, Gohir.A03G098400, Gohir.D10G161700, Gohir.D10G161266, Gohir.A05G289000, Gohir.D12G170000, Gohir.A12G212000, Gohir.D05G290200, Gohir.A11G072900, Gohir.D01G108100, Gohir.D02G186600, Gohir.A03G163200, Gohir.A12G166500, Gohir.D03G045900, Gohir.A09G010700,
Gohir.D09G009800, Gohir.D11G077200, Gohir.A06G000800, Gohir.A05G255400, Gohir.A11G088600, Gohir.A02G135000, Gohir.D11G319200, Gohir.D10G161401, Gohir.D13G080400, Gohir.D02G114700, Gohir.D10G161101, Gohir.A08G181833, Gohir.A01G119725, Gohir.A10G101605, Gohir.A02G046300, Gohir.D12G214500, Gohir.D02G052000, Gohir.A01G119700, Gohir.D08G035500, Gohir.D05G256900, Gohir.D10G166400

Sugar translocation (8):
Gohir.A11G226000, Gohir.A08G221634, Gohir.D07G076400, Gohir.A07G072200, Gohir.D11G234600, Gohir.D11G170300, Gohir.A11G164000, Gohir.D08G239900

Maltose (6):
Gohir.A05G159000, Gohir.A06G109000, Gohir.A13G225200, Gohir.D05G161700, Gohir.D06G113100, Gohir.D13G230200

MapMan bin: Carbohydrate metabolism > starch metabolism > degradation
Identifier: 3.2.3
Parent bin: Carbohydrate metabolism > starch metabolism
Child terms with annotated genes: Carbohydrate metabolism > starch metabolism > degradation > phosphorylation (15); Carbohydrate metabolism > starch metabolism > degradation > dephosphorylation (5); Carbohydrate metabolism > starch metabolism > degradation > hydrolysis and phosphorolysis (46); Carbohydrate metabolism > starch metabolism > degradation > sugar translocation (8); Carbohydrate metabolism > starch metabolism > degradation > maltose metabolism (6)
